Phytoene biosynthesis in Nocardioides aurantiacus

Class: Carotenoid biosynthesis. Proteins placed by automatic annotation (unreviewed entries).

Other members. Genes: EDD33_3140 (A0A3N2CXS0)
